L-phenylalanine biosynthesis in Nonomuraea soli

Class: Amino-acid biosynthesis. Proteins placed by automatic annotation (unreviewed entries).

Sub-pathway: phenylpyruvate from prephenate
Step 1 of 1: prephenate dehydratase (EC 4.2.1.51). Genes: pheA (HNR30_003005, A0A7W0CI84)
  prephenate + H(+) = 3-phenylpyruvate + CO2 + H2O [RHEA:21648]
